Alanine and aspartate metabolism in Peptoniphilus indolicus ATCC 29427
Subsystem of AGORA2 Peptoniphilus indolicus ATCC 29427, a genome-scale metabolic model of Peptoniphilus indolicus ATCC 29427, version 2.01. It holds 7 reactions and 8 genes.
Reactions are grouped by the subsystem they have in other AGORA2 strains.

reaction | equation | compartment | EC | gene rule | PMID
Alanine Racemase | L-alanine <=> D-alanine | cytoplasm | 5.1.1.1 | 997350.3.1712.peg | -
D-alanine--D-alanine ligase (EC 6.3.2.4) | 2 D-alanine + ATP => ADP + D-Alanyl-D-alanine + H+ + phosphate | cytoplasm | 6.3.2.4 | - | -
N-Acetyl-L-Aspartate Amidohydrolase | N-acetyl-L-aspartate(2-) + H2O => Acetate + L-aspartate | cytoplasm | 3.5.1.15 | g.28898.CDS.1989 | -
Argininosuccinate Synthase | L-aspartate + ATP + L-citrulline => AMP + N(omega)-(L-Arginino)succinate + H+ + Diphosphate | cytoplasm | 6.3.4.5 | 997350.3.1886_23.peg | -
Argininosuccinate Lyase | N(omega)-(L-Arginino)succinate <=> L-arginine + Fumarate | cytoplasm | 4.3.2.1 | 997350.3.1092_25.peg or 997350.3.1885_26.peg | -
asparagine synthetase | L-aspartate + ATP + Ammonium => AMP + L-asparagine + H+ + Diphosphate | cytoplasm | 6.3.1.1 | 997350.3.1702.peg | -
Aspartate Transaminase | 2-Oxoglutarate + L-aspartate <=> L-glutamate + Oxaloacetate | cytoplasm | 2.6.1.1 | 997350.3.157.peg or 997350.3.390.peg | -